Organism: Haloplanus vescus. Proteins placed by automatic annotation (unreviewed entries).

Sub-pathway: D-glyceraldehyde 3-phosphate and acetaldehyde from 2-deoxy-alpha-D-ribose 1-phosphate
Step 2 of 2: deoxyribose-phosphate aldolase (EC 4.1.2.4). Genes: deoC (SAMN04488065_2819, A0A1H4AJ37)
  2-deoxy-D-ribose 5-phosphate = D-glyceraldehyde 3-phosphate + acetaldehyde [RHEA:12821]

Pathway: 2-deoxy-D-ribose 1-phosphate degradation (carbohydrate degradation) in Haloplanus vescus.
